Organism: Utricularia gibba
Source: MapMan bin assignment (PLAZA 5.0)

Genes assigned to this bin (1):
- unitig_744.g24607

MapMan bin: RNA processing > RNA modification > thiolation > CTU1-URM1 pathway > CTU1-CTU2 tRNA thiouridylase complex > component CTU1
Identifier: 16.5.5.1.4.1
Parent bin: RNA processing > RNA modification > thiolation > CTU1-URM1 pathway > CTU1-CTU2 tRNA thiouridylase complex
